Carbohydrate-active enzymes of one genome, by CAZy family (locus or protein name [GenBank protein]).
Glycoside Hydrolases (GH) in 13 proteins; GlycosylTransferases (GT) in 29 proteins; Carbohydrate Esterases (CE) in 2 proteins; Carbohydrate-Binding Modules (CBM) in 4 proteins

GH3 (1): UZ73_02215 [ALO37180.1]
GH23 (2): UZ73_08560 [ALO38309.1]; UZ73_07000 [ALO38028.1]
GH23+CBM50+CBM50 (1): UZ73_14470 [ALO39363.1]
GH24 (1): UZ73_16390 [ALO39707.1]
GH31 (1): UZ73_06615 [ALO40302.1]
GH73 (1): UZ73_15520 (FlgJ) [ALO39551.1]
GH88 (1): UZ73_17465 (fragment) [ALO39895.1]
GH102 (1): UZ73_09240 [ALO38432.1]
GH103 (1): UZ73_02335 [ALO37202.1]
GHnc (3): UZ73_18875 [ALO40511.1]; UZ73_13115 [ALO39117.1]; UZ73_00305 [ALO36828.1]
GT1 (1): UZ73_17360 [ALO39875.1]
GT2 (5): UZ73_07370 [ALO38091.1]; UZ73_06835 [ALO37998.1]; UZ73_12920 [ALO39085.1]; UZ73_12400 [ALO38991.1]; UZ73_04920 [ALO37662.1]
GT4 (11): UZ73_04910 [ALO37660.1]; UZ73_04930 [ALO37664.1]; UZ73_12390 [ALO38989.1]; UZ73_11760 [ALO38873.1]; UZ73_07755 [ALO38162.1]; UZ73_07750 [ALO40316.1]; UZ73_12915 (fragment) [ALO39084.1]; UZ73_12010 [ALO38920.1]; UZ73_12900 (fragment) [ALO40406.1]; UZ73_04905 [ALO37659.1]; UZ73_07760 [ALO40317.1]
GT9 (2): UZ73_09450 [ALO40342.1]; UZ73_04890 (fragment) [ALO37656.1]
GT19 (1): UZ73_00380 [ALO36842.1]
GT20 (1): UZ73_14360 [ALO39345.1]
GT28 (1): UZ73_06700 [ALO37972.1]
GT30 (1): UZ73_09445 [ALO38464.1]
GT51 (3): UZ73_13720 [ALO39225.1]; UZ73_11320 [ALO38794.1]; UZ73_01365 [ALO37027.1]
GT119 (2): UZ73_06705 [ALO37973.1]; UZ73_13560 [ALO39195.1]
GT121 (1): UZ73_12895 [ALO39081.1]
CE4 (1): UZ73_01990 [ALO37136.1]
CE11 (1): UZ73_06670 [ALO37966.1]
CBM50 (3): UZ73_19080 [ALO40187.1]; UZ73_00815 [ALO36926.1]; UZ73_08060 [ALO38217.1]

Name of this entry: Alcaligenes faecalis ZD02.